Phospholipid biosynthesis in Stappia indica PHM037

Genome GCF_009789575.1 (Alphaproteobacteria); 7 of 8 orthologous groups present.

- PlsC, 1-acyl-sn-glycerol-3-phosphate acyltransferase (COG0204; EC 2.3.1.51): GH266_RS03165 (WP_158192595.1, 261 aa), GH266_RS05860 (WP_158193061.1, 217 aa), GH266_RS13180 (WP_158194234.1, 261 aa), GH266_RS15180 (WP_199270339.1, 288 aa)
- CdsA, CDP-diglyceride synthetase (COG0575; EC 2.7.7.41): GH266_RS01750 (WP_158192360.1, 287 aa)
- Cls, Phosphatidylserine/phosphatidylglycerophosphate/cardiolipin synthase (COG1502; EC 2.7.8.8): GH266_RS08850 (WP_158193572.1, 512 aa), GH266_RS22040 (WP_158195757.1, 483 aa)
- Psd, Phosphatidylserine decarboxylase (COG0688; EC 4.1.1.65): GH266_RS02410 (WP_158192473.1, 233 aa)
- PgsA, Phosphatidylglycerophosphate synthase (COG0558; EC 2.7.8.5): GH266_RS05850 (WP_158193060.1, 205 aa), GH266_RS07435 (WP_158193327.1, 190 aa), GH266_RS09640 (WP_158193721.1, 209 aa)
- PgpA, Phosphatidylglycerophosphatase A (COG1267; EC 3.1.3.27): GH266_RS09680 (WP_158193729.1, 159 aa)
- PgpB, Membrane-associated phospholipid phosphatase (COG0671; EC 3.1.3.27): GH266_RS13760 (WP_158194333.1, 695 aa)
Not found in this genome: PlsB (COG2937)
